PpGpp biosynthesis in Xylanimonas protaetiae

Class: Purine metabolism. Proteins placed by automatic annotation (unreviewed entries).

Sub-pathway: ppGpp from GTP
Step 1 of 2: GTP diphosphokinase (EC 2.7.6.5). Genes: ET471_14660 (A0A4P6F6Q4)
  GTP + ATP = guanosine 3'-diphosphate 5'-triphosphate + AMP [RHEA:22088]
